Organism: Cucumis sativus
Source: CucumberCyc enzyme list, placed on PMN pathways by enzyme name (computationally predicted pathway/genome database)

Reactions in order:
1. prenyl diphosphate + 3-methylbut-3-en-1-yl diphosphate => geranyl diphosphate + diphosphate (EC 2.5.1.1)
   enzyme: geranyl diphosphate synthase, encoded by Cucsa.047950, Cucsa.365830

Genes (2): Cucsa.047950, Cucsa.365830

This is the pathway geranyl diphosphate biosynthesis

Identifier: PWY-5122
Synonyms: GPP biosynthesis
Pathway class: All-trans Polyprenyl Diphosphate Biosynthesis
Linked pathways: 3-methylbut-3-en-1-yl diphosphate -> methylerythritol phosphate pathway I
Evidence in the reference record: experimental

Summary (from the reference record of this pathway):
General Information: geranyl diphosphate (geranyl pyrophosphate, GPP) is the universal precursor of several classes of compounds, including the monoterpenes, a diverse group of compounds crucial for numerous biological roles. In plants monoterpenes are involved in defence against herbivores and pathogens, allelopathic interactions and pollination. Monoterpenes are also amongst the most important constituents of flavorings and fragrances for human consumption and can serve as therapeutic agents in human medicine (for review see [PMID 11069698]). GPP is produced by geranyl pyrophosphate synthases which catalyze the condensation of 3-methylbut-3-en-1-yl diphosphate (isopentenyl pyrophosphate, IPP) with prenyl diphosphate (dimethylallyl pyrophosphate, DMAPP) following a head-to-tail mechanism. In plants GPP is synthesized in plastids; IPP and DMAPP originate from the methylerythritol phosphate pathway I.
